Organism: Flintibacter KGMB00164, genome GCF_008727735.1 (Clostridia); 1 of 2 orthologous groups of one pathway present.

- AdhE, Succinate-semialdehyde dehydrogenase (COG1012; EC 1.2.1.16): F3I61_RS08195 (WP_151075970.1, 454 aa)
Not found in this genome: PutA (COG0506)

Pathway or system: Proline degradation.
